Organism: Rattus norvegicus (translated from human by orthology)
Evidence: text mining, prediction, high-throughput screens or automatic expansion of pathway diagrams; not curated as such by hand

Text-mined or predicted regulation:
Transcription factors without a cited paper, each regulates transcription of [this gene product]: A0A8I5ZMQ8, A6IHU9, Ets1, Fos, Foxa1, Gata2, Hnf4a, Mitf, Prdm14, Runx1, Tfap2c, Tp53 [PAZAR, DoRothEA confidence D]; A6IXY6 [ENCODE-proximal]; A6JL60, Ep300, Jund, Max, Rad21, Taf1 [ENCODE-distal]

Target: C2cd4b
Identifier: A0A8I6A9N9